Organism: Citrus clementina
Source: MapMan bin assignment (PLAZA 5.0)

Genes assigned to this bin (6):
- Ciclev10001357m.g
- LOC18032745 (multiple organellar RNA editing factor 2, chloroplastic)
- LOC18033029 (multiple organellar RNA editing factor 3, mitochondrial)
- LOC18036367 (multiple organellar RNA editing factor 7, mitochondrial)
- LOC18053891 (multiple organellar RNA editing factor 8, chloroplastic/mitochondrial)
- LOC18054571 (multiple organellar RNA editing factor 9, chloroplastic)

MapMan bin: RNA processing > organelle machinery > RNA modification > C-to-U RNA editing > RNA editing factor (MORF)
Identifier: 16.11.3.3.1
Parent bin: RNA processing > organelle machinery > RNA modification > C-to-U RNA editing
